Folate biosynthesis in Defluviitoga tunisiensis

Genome GCF_000953715.1 (Thermotogota); 4 of 9 orthologous groups present.

- NIF3, GTP cyclohydrolase II (COG0327; EC 3.5.4.16): DTL3_RS00385 (WP_045088496.1, 245 aa), DTL3_RS00400 (WP_045087040.1, 264 aa)
  GTP + H2O = 7,8-dihydroneopterin 3'-triphosphate + formate + H(+)
- PhoA, Alkaline phosphatase (COG1785; EC 3.1.3.1): DTL3_RS02850 (WP_045087441.1, 370 aa), DTL3_RS03530 (WP_045087550.1, 436 aa), DTL3_RS04200 (WP_045087662.1, 427 aa), DTL3_RS08925 (WP_045088407.1, 400 aa)
  a phosphate monoester + H2O = an alcohol + phosphate
- FolC, Folylpolyglutamate synthase/Dihydrofolate synthase (COG0285; EC 6.3.2.12;EC 6.3.2.17): DTL3_RS08475 (WP_045088335.1, 439 aa)
  7,8-dihydropteroate + L-glutamate + ATP = 7,8-dihydrofolate + ADP + phosphate + H(+); (6S)-5,6,7,8-tetrahydrofolyl-(gamma-L-Glu)(n) + L-glutamate + ATP = (6S)-5,6,7,8-tetrahydrofolyl-(gamma-L-Glu)(n+1) + ADP + phosphate + H(+)
- FolA, Dihydrofolate reductase (COG0262; EC 1.5.1.3): DTL3_RS04455 (WP_045087699.1, 175 aa)
  (6S)-5,6,7,8-tetrahydrofolate + NADP(+) = 7,8-dihydrofolate + NADPH + H(+)
Not found in this genome: FolE (COG0302), FolE2 (COG1469), FolB (COG1539), FolK (COG0801), FolP (COG0294)
